Organism: Puccinia graminis f. sp. tritici. Proteins placed by automatic annotation (unreviewed entries).

Sub-pathway: UDP-alpha-D-xylose from UDP-alpha-D-glucuronate
Step 1 of 1: UDP-glucuronate decarboxylase (EC 4.1.1.35). Genes: UXS1_1 (PGT21_011043, A0A5B0M6T0), UXS1_2 (PGT21_011802, A0A5B0MMQ8)
  UDP-alpha-D-glucuronate + H(+) = UDP-alpha-D-xylose + CO2 [RHEA:23916]

Pathway: UDP-alpha-D-xylose biosynthesis (nucleotide-sugar biosynthesis) in Puccinia graminis f. sp. tritici.
